Receptor: FLT1
Organism: Gallus gallus
Protein name: Vascular endothelial growth factor receptor 1

Ligands in cell-cell communication lists:
1. MMP24: listed by ConnectomeDB2025; inferred from the human pair; PMID 26284550, 27327585
2. PGF: listed by ConnectomeDB2025; inferred from the human pair; PMID 14684734, 7929268, 9452434
3. VEGFA (Vascular endothelial growth factor A): listed by ConnectomeDB2025; inferred from the human pair; PMID 15637071, 8621427, 9393862, 9751730